# Glycolysis / Gluconeogenesis - Blautia pseudococcoides
KEGG pathway byl00010
Organism: Blautia pseudococcoides (Prokaryotes > Bacteria > Clostridia > Blautia)
Projected from a reference pathway through KEGG orthologs, so not all of it need apply to this organism.
Class: Metabolism > Carbohydrate metabolism

Glycolysis is the process of converting glucose into pyruvate and generating small amounts of ATP (energy) and NADH (reducing power). It is a central pathway that produces important precursor metabolites: six-carbon compounds of glucose-6P and fructose-6P and three-carbon compounds of glycerone-P, glyceraldehyde-3P, glycerate-3P, phosphoenolpyruvate, and pyruvate. Acetyl-CoA, another important precursor metabolite, is produced by oxidative decarboxylation of pyruvate. When the enzyme genes of this pathway are examined in completely sequenced genomes, the reaction steps of three-carbon compounds from glycerone-P to pyruvate form a conserved core module, which is found in almost all organisms and which sometimes contains operon structures in bacterial genomes. Gluconeogenesis is a synthesis pathway of glucose from noncarbohydrate precursors. It is essentially a reversal of glycolysis with minor variations of alternative paths.

Glycolysis (Embden-Meyerhof pathway), glucose => pyruvate (module M00001, complete in this genome):
1. alpha-D-Glucose => alpha-D-Glucose 6-phosphate. ATP + alpha-D-Glucose <=> ADP + alpha-D-Glucose 6-phosphate (R01786, EC 2.7.1.2). Catalysed by glucokinase: A4V09_00915, A4V09_03095, A4V09_23130.
2. alpha-D-Glucose 6-phosphate <=> D-Fructose 6-phosphate (R13199, EC 5.3.1.9). Catalysed by glucose-6-phosphate isomerase: A4V09_21870.
3. D-Fructose 6-phosphate => D-Fructose 1,6-bisphosphate. ATP + D-Fructose 6-phosphate <=> ADP + D-Fructose 1,6-bisphosphate (R00756, EC 2.7.1.11). Catalysed by 6-phosphofructokinase 1: A4V09_19120; ATP-dependent phosphofructokinase / diphosphate-dependent phosphofructokinase: A4V09_03215, A4V09_10130, A4V09_16885.
4. D-Fructose 1,6-bisphosphate <=> Glycerone phosphate + D-Glyceraldehyde 3-phosphate (R01068, EC 4.1.2.13). Catalysed by fructose-bisphosphate aldolase, class I: A4V09_09260; fructose-bisphosphate aldolase, class II: A4V09_10125, A4V09_14610, A4V09_23415.
5. Glycerone phosphate <=> D-Glyceraldehyde 3-phosphate. D-Glyceraldehyde 3-phosphate <=> Glycerone phosphate (R01015, EC 5.3.1.1). Catalysed by triosephosphate isomerase (TIM): A4V09_03940, A4V09_20595.
6. D-Glyceraldehyde 3-phosphate <=> 3-Phospho-D-glyceroyl phosphate. D-Glyceraldehyde 3-phosphate + Orthophosphate + NAD+ <=> 3-Phospho-D-glyceroyl phosphate + NADH + H+ (R01061, EC 1.2.1.12). Catalysed by glyceraldehyde 3-phosphate dehydrogenase (phosphorylating): A4V09_03930.
7. 3-Phospho-D-glyceroyl phosphate <=> 3-Phospho-D-glycerate. ATP + 3-Phospho-D-glycerate <=> ADP + 3-Phospho-D-glyceroyl phosphate (R01512, EC 2.7.2.3). Catalysed by phosphoglycerate kinase: A4V09_03935.
8. 3-Phospho-D-glycerate <=> 2-Phospho-D-glycerate. 2-Phospho-D-glycerate <=> 3-Phospho-D-glycerate (R01518, EC 5.4.2.12). Catalysed by 2,3-bisphosphoglycerate-independent phosphoglycerate mutase: A4V09_03970; 2,3-bisphosphoglycerate-independent phosphoglycerate mutase: A4V09_22765.
9. 2-Phospho-D-glycerate <=> Phosphoenolpyruvate. 2-Phospho-D-glycerate <=> Phosphoenolpyruvate + H2O (R00658, EC 4.2.1.11). Catalysed by enolase 1/2/3: A4V09_04010.
10. Phosphoenolpyruvate => Pyruvate. ATP + Pyruvate <=> ADP + Phosphoenolpyruvate (R00200, EC 2.7.1.40). Catalysed by pyruvate kinase: A4V09_12325.

Gluconeogenesis, oxaloacetate => fructose-6P (module M00003, complete in this genome):
1. Oxaloacetate => Phosphoenolpyruvate. ATP + Oxaloacetate <=> ADP + Phosphoenolpyruvate + CO2 (R00341, EC 4.1.1.49). Catalysed by phosphoenolpyruvate carboxykinase (ATP): A4V09_08415.
2. Phosphoenolpyruvate <=> 2-Phospho-D-glycerate. Reaction R00658 (A4V09_04010), as in step 9 of module M00001.
3. 2-Phospho-D-glycerate <=> 3-Phospho-D-glycerate. Reaction R01518 (A4V09_03970, A4V09_22765), as in step 8 of module M00001.
4. 3-Phospho-D-glycerate <=> 3-Phospho-D-glyceroyl phosphate. Reaction R01512 (A4V09_03935), as in step 7 of module M00001.
5. 3-Phospho-D-glyceroyl phosphate <=> D-Glyceraldehyde 3-phosphate. Reaction R01061 (A4V09_03930), as in step 6 of module M00001.
6. D-Glyceraldehyde 3-phosphate <=> Glycerone phosphate. Reaction R01015 (A4V09_03940, A4V09_20595), as in step 5 of module M00001.
7. Glycerone phosphate + D-Glyceraldehyde 3-phosphate <=> D-Fructose 1,6-bisphosphate. Reaction R01068 (A4V09_09260, A4V09_10125, A4V09_14610, A4V09_23415), as in step 4 of module M00001.
8. D-Fructose 1,6-bisphosphate => D-Fructose 6-phosphate. D-Fructose 1,6-bisphosphate + H2O <=> D-Fructose 6-phosphate + Orthophosphate (R00762, EC 3.1.3.11). Catalysed by fructose-1,6-bisphosphatase III: A4V09_09705.

Further reactions:
- Pyruvate <=> Acetyl-CoA. 2 Reduced ferredoxin + Acetyl-CoA + CO2 + 2 H+ <=> 2 Oxidized ferredoxin + Pyruvate + CoA (R01196, EC 1.2.7.1, 1.2.7.11). Catalysed by pyruvate ferredoxin oxidoreductase alpha subunit: A4V09_11175, A4V09_15250; pyruvate ferredoxin oxidoreductase beta subunit: A4V09_11170; pyruvate ferredoxin oxidoreductase delta subunit: A4V09_11180; pyruvate ferredoxin oxidoreductase gamma subunit: A4V09_11185, A4V09_15255; 2-oxoglutarate/2-oxoacid ferredoxin oxidoreductase subunit alpha: A4V09_12825; 2-oxoglutarate/2-oxoacid ferredoxin oxidoreductase subunit beta: A4V09_12820; pyruvate-ferredoxin/flavodoxin oxidoreductase: A4V09_03140.
- alpha-D-Glucose <=> beta-D-Glucose (R01602, EC 5.1.3.3). Catalysed by aldose 1-epimerase: A4V09_08400, A4V09_17480.
- beta-D-Glucose => beta-D-Glucose 6-phosphate. ATP + beta-D-Glucose <=> ADP + beta-D-Glucose 6-phosphate (R01600, EC 2.7.1.2). Catalysed by glucokinase: A4V09_00915, A4V09_03095, A4V09_23130.
- alpha-D-Glucose 6-phosphate <=> beta-D-Glucose 6-phosphate (R02739, EC 5.3.1.9). Catalysed by glucose-6-phosphate isomerase: A4V09_21870.
- alpha-D-Glucose 6-phosphate <=> beta-D-Fructose 6-phosphate (R02740, EC 5.3.1.9). Catalysed by glucose-6-phosphate isomerase: A4V09_21870.
- D-Fructose 6-phosphate <=> D-Fructose 1,6-bisphosphate. Diphosphate + D-Fructose 6-phosphate <=> Orthophosphate + D-Fructose 1,6-bisphosphate (R00764, EC 2.7.1.90). Catalysed by ATP-dependent phosphofructokinase / diphosphate-dependent phosphofructokinase: A4V09_03215, A4V09_10130, A4V09_16885.
- Pyruvate <=> Phosphoenolpyruvate. ATP + Pyruvate + Orthophosphate <=> AMP + Phosphoenolpyruvate + Diphosphate (R00206, EC 2.7.9.1). Catalysed by pyruvate, orthophosphate dikinase: A4V09_03270.
- Acetyl-CoA => Acetate. ATP + Acetate + CoA <=> ADP + Acetyl-CoA + Orthophosphate (R00229, EC 6.2.1.13). Catalysed by acetate---CoA ligase (ADP-forming): A4V09_12810.
- Acetaldehyde <=> Acetate. Acetaldehyde + NAD+ + H2O <=> Acetate + NADH + H+ (R00710, EC 1.2.1.3). Catalysed by aldehyde dehydrogenase (NAD+): A4V09_09965.
- (S)-Lactate <=> Pyruvate. (S)-Lactate + NAD+ <=> Pyruvate + NADH + H+ (R00703, EC 1.1.1.27). Catalysed by L-lactate dehydrogenase: A4V09_16730.
- Ethanol <=> Acetaldehyde. Ethanol + NADP+ <=> Acetaldehyde + NADPH + H+ (R00746, EC 1.1.1.2). Catalysed by alcohol dehydrogenase (NADP+): A4V09_16540.
- Ethanol <=> Acetaldehyde. Ethanol + NAD+ <=> Acetaldehyde + NADH + H+ (R00754, EC 1.1.1.1). Catalysed by S-(hydroxymethyl)glutathione dehydrogenase / alcohol dehydrogenase: A4V09_11755; acetaldehyde dehydrogenase / alcohol dehydrogenase: A4V09_22695.
- D-Glucose 1-phosphate <=> alpha-D-Glucose 6-phosphate (R00959, EC 5.4.2.2). Catalysed by phosphoglucomutase: A4V09_07535, A4V09_13345.
- Salicin 6-phosphate => beta-D-Glucose 6-phosphate. Salicin 6-phosphate + H2O <=> Salicyl alcohol + beta-D-Glucose 6-phosphate (R05134, EC 3.2.1.86). Catalysed by 6-phospho-beta-glucosidase: A4V09_20725.
- Arbutin 6-phosphate => beta-D-Glucose 6-phosphate. Arbutin 6-phosphate + H2O <=> Hydroquinone + beta-D-Glucose 6-phosphate (R05133, EC 3.2.1.86). Catalysed by 6-phospho-beta-glucosidase: A4V09_20725.

Compounds on the reference map, across all species:
Pyruvate; Acetyl-CoA; D-Glucose; Acetate; Oxaloacetate; Thiamin diphosphate; Phosphoenolpyruvate; Acetaldehyde; D-Fructose 6-phosphate; D-Glucose 1-phosphate; Glycerone phosphate; D-Glyceraldehyde 3-phosphate; (S)-Lactate; 3-Phospho-D-glycerate; beta-D-Glucose; 3-Phospho-D-glyceroyl phosphate; alpha-D-Glucose; D-Fructose 1,6-bisphosphate; Ethanol; 2-Phospho-D-glycerate; alpha-D-Glucose 6-phosphate; 2,3-Bisphospho-D-glycerate; beta-D-Glucose 6-phosphate; Salicin; 2-(alpha-Hydroxyethyl)thiamine diphosphate; Arbutin; Arbutin 6-phosphate; Salicin 6-phosphate; Enzyme N6-(lipoyl)lysine; Enzyme N6-(dihydrolipoyl)lysine; [Dihydrolipoyllysine-residue acetyltransferase] S-acetyldihydrolipoyllysine

Modules complete in this genome:
- Glycolysis, core module involving three-carbon compounds (M00002)
- Gluconeogenesis, oxaloacetate => fructose-6P (M00003)
- Glycolysis (Embden-Meyerhof pathway), glucose => pyruvate (M00001)
- Pyruvate oxidation, pyruvate => acetyl-CoA (M00307)

Related pathways:
- Citrate cycle (TCA cycle); Pentose phosphate pathway; Starch and sucrose metabolism; Pyruvate metabolism; Propanoate metabolism; Carbon fixation by Calvin cycle
